Pathway: Vitamin B6 metabolism - Streptococcus intermedius JTH08
KEGG pathway sie00750
Organism: Streptococcus intermedius JTH08 (Prokaryotes > Bacteria > Bacilli > Streptococcus)
Derived from the reference map by orthology, which does not show that the pathway is active here.
Class: Metabolism > Metabolism of cofactors and vitamins

Reactions
O-Phospho-4-hydroxy-L-threonine => 4-Hydroxy-L-threonine. O-Phospho-4-hydroxy-L-threonine + H2O <=> 4-Hydroxy-L-threonine + Orthophosphate (R05086, EC 4.2.3.1). Catalysed by threonine synthase: thrC (SCIM_0085).
Pyridoxal => Pyridoxal phosphate. ATP + Pyridoxal <=> ADP + Pyridoxal phosphate (R00174, EC 2.7.1.35). Catalysed by pyridoxine kinase: thiD (SCIM_1333).
Pyridoxine => Pyridoxine phosphate. ATP + Pyridoxine <=> ADP + Pyridoxine phosphate (R01909, EC 2.7.1.35). Catalysed by pyridoxine kinase: thiD.
Pyridoxamine => Pyridoxamine phosphate. ATP + Pyridoxamine <=> ADP + Pyridoxamine phosphate (R02493, EC 2.7.1.35). Catalysed by pyridoxine kinase: thiD.
